EMBL GEMs Streptomyces guanduensis CGMCC 4 2022: Membrane Metabolism
Organism: Streptomyces guanduensis CGMCC 4 2022
13 reactions and 3 genes.
The model file names no subsystems; reactions are grouped by the subsystem or pathway that their identifiers have in BiGG, VMH, KEGG or MetaCyc, so a group may be only a fragment of its pathway.

- 3 H+ + (S)-Methylmalonyl-CoA + 2 NADPH + Arachidic acid => CO2 + CoA + H2O + 2 NADP+ + Methyl behenic acid in the cytosol. FASm220, encoded by WP_093784060.1.
- 3 H+ + (S)-Methylmalonyl-CoA + 2 NADPH + Methyl behenic acid => CO2 + CoA + H2O + 2 NADP+ + Dimethyl lignoceric acid in the cytosol. FASm240, encoded by WP_093784060.1.
- 3 H+ + (S)-Methylmalonyl-CoA + 2 NADPH + Dimethyl lignoceric acid => CO2 + CoA + H2O + 2 NADP+ + Tri-methyl hexacosanoate in the cytosol. FASm260, encoded by WP_093784060.1.
- 3 H+ + (S)-Methylmalonyl-CoA + 2 NADPH + Tri-methyl hexacosanoate => CO2 + CoA + H2O + 2 NADP+ + Tetra-methyl octacosanoate in the cytosol. FASm280, encoded by WP_093784060.1.
- 2 H+ + 2 Tetra-methyl octacosanoate + Phthiocerol A => 2 H2O + Phthiocerol dimycocerosate A (Mtb) in the cytosol. PDIMAS, encoded by WP_093788574.1.
- 5 L Glutamyl L alanine => L-Alanine + 5-Oxoproline in the cytosol. GGLUCT2, no gene assigned.
- Acyl carrier protein + Arachidyl coenzyme A <=> CoA + Eicosanoyl-ACP (n-C20:0) in the cytosol. ARACHTA, no gene assigned.
- 14 H+ + 2 Malonyl-CoA + 2 (S)-Methylmalonyl-CoA + 10 NADPH + Eicosanoyl-ACP (n-C20:0) => 2 CO2 + 4 CoA + 5 H2O + 10 NADP+ + Phthiocerol precursor bound ACP in the cytosol. PREPTHS, no gene assigned.
- H2O + Phthiocerol precursor bound ACP => Acyl carrier protein + H+ + Phthiocerol precursor in the cytosol. PREPHACPH, encoded by WP_093788408.1.
- Acyl carrier protein + Phthiocerol precursor bound coenzyme A <=> CoA + Phthiocerol precursor bound ACP in the cytosol. PREPTTA, no gene assigned.
- ATP + CoA + Phthiocerol precursor => AMP + Diphosphate + Phthiocerol precursor bound coenzyme A in the cytosol. FACOALPREPH, encoded by WP_093788574.1.
- H+ + Phthiocerol precursor => CO2 + Phthiodolone in the cytosol. PHTHDLS, no gene assigned.
- S-Adenosyl-L-methionine + NADPH + Phthiodolone => S-Adenosyl-L-homocysteine + NADP+ + Phthiocerol A in the cytosol. PHTHS, no gene assigned.